Alanine, aspartate and glutamate metabolism - Pseudomonas benzenivorans
KEGG pathway pbez00250
Organism: Pseudomonas benzenivorans (Prokaryotes > Bacteria > other Gammaproteobacteria > Pseudomonas)
The steps and any description are KEGG's general ones. This genome's genes are matched to them by orthology.
Only part of this genome's gene assignments is listed here.
Class: Metabolism > Amino acid metabolism

Reactions
  4-Aminobutanoate <=> Succinate semialdehyde. 4-Aminobutanoate + 2-Oxoglutarate <=> Succinate semialdehyde + L-Glutamate (R01648, EC 2.6.1.19). Catalysed by 4-aminobutyrate aminotransferase / (S)-3-amino-2-methylpropionate transaminase / 5-aminovalerate transaminase: gabT (SBP02_05325); 5-aminovalerate/4-aminobutyrate aminotransferase: gabT (SBP02_20085).
  L-Glutamate <=> Ammonia + 2-Oxoglutarate. L-Glutamate + NADP+ + H2O <=> 2-Oxoglutarate + Ammonia + NADPH + H+ (R00248, EC 1.4.1.13). Catalysed by glutamate synthase (NADPH) large chain: gltB (SBP02_02120); glutamate synthase (NADPH) small chain: SBP02_02125.
  L-Glutamine + 2-Oxoglutarate => L-Glutamate. 2 L-Glutamate + NADP+ <=> L-Glutamine + 2-Oxoglutarate + NADPH + H+ (R00114, EC 1.4.1.13). Catalysed by glutamate synthase (NADPH) large chain: gltB; glutamate synthase (NADPH) small chain: SBP02_02125.
  L-Glutamate => L-Glutamine. ATP + L-Glutamate + Ammonia <=> ADP + Orthophosphate + L-Glutamine (R00253, EC 6.3.1.2). Catalysed by glutamine synthetase: SBP02_03550.
  L-Glutamine => Ammonia + L-Glutamate. L-Glutamine + H2O <=> L-Glutamate + Ammonia (R00256, EC 3.5.1.2, 6.3.5.5). Catalysed by glutaminase: glsB (SBP02_00250); carbamoyl-phosphate synthase large subunit: carB (SBP02_03275); carbamoyl-phosphate synthase small subunit: carA (SBP02_03270).
  L-Glutamine => Carbamoyl phosphate. 2 ATP + L-Glutamine + HCO3- + H2O <=> 2 ADP + Orthophosphate + L-Glutamate + Carbamoyl phosphate (R00575, EC 6.3.5.5). Catalysed by carbamoyl-phosphate synthase large subunit: carB; carbamoyl-phosphate synthase small subunit: carA.
  L-Glutamine => D-Glucosamine 6-phosphate. L-Glutamine + D-Fructose 6-phosphate <=> L-Glutamate + D-Glucosamine 6-phosphate (R00768, EC 2.6.1.16). Catalysed by glutamine---fructose-6-phosphate transaminase (isomerizing): glmS (SBP02_20785).
  L-Glutamine => 5-Phosphoribosylamine. 5-Phosphoribosylamine + Diphosphate + L-Glutamate <=> L-Glutamine + 5-Phospho-alpha-D-ribose 1-diphosphate + H2O (R01072, EC 2.4.2.14). Catalysed by amidophosphoribosyltransferase: purF (SBP02_07945).
  (S)-1-Pyrroline-5-carboxylate <=> L-Glutamate. (S)-1-Pyrroline-5-carboxylate + NAD+ + 2 H2O <=> L-Glutamate + NADH + H+ (R00707, EC 1.2.1.88). Catalysed by RHH-type transcriptional regulator, proline utilization regulon repressor / proline dehydrogenase / delta 1-pyrroline-5-carboxylate dehydrogenase: putA (SBP02_05990), putA (SBP02_10355).
  (S)-1-Pyrroline-5-carboxylate <=> L-Glutamate. (S)-1-Pyrroline-5-carboxylate + NADP+ + 2 H2O <=> L-Glutamate + NADPH + H+ (R00708, EC 1.2.1.88). Catalysed by RHH-type transcriptional regulator, proline utilization regulon repressor / proline dehydrogenase / delta 1-pyrroline-5-carboxylate dehydrogenase: putA.
  L-Alanine <=> Pyruvate. L-Alanine + 2-Oxoglutarate <=> Pyruvate + L-Glutamate (R00258, EC 2.6.1.2). Catalysed by alanine-synthesizing transaminase: SBP02_12425.
  Pyruvate => L-Alanine. L-Alanine + NAD+ + H2O <=> Pyruvate + Ammonia + NADH + H+ (R00396, EC 1.4.1.1). Catalysed by alanine dehydrogenase: ald (SBP02_04660), ald (SBP02_19105).
  L-Aspartate => Oxaloacetate. L-Aspartate + H2O + Oxygen <=> Oxaloacetate + Ammonia + Hydrogen peroxide (R00357, EC 1.4.3.16). Catalysed by L-aspartate oxidase: nadB (SBP02_05850).
  N6-(1,2-Dicarboxyethyl)-AMP => Fumarate. N6-(1,2-Dicarboxyethyl)-AMP <=> Fumarate + AMP (R01083, EC 4.3.2.2). Catalysed by adenylosuccinate lyase: purB (SBP02_10550).
  N-(L-Arginino)succinate => Fumarate. N-(L-Arginino)succinate <=> Fumarate + L-Arginine (R01086, EC 4.3.2.1). Catalysed by argininosuccinate lyase: argH (SBP02_01025).
